CDK16
Organism: Homo sapiens
Evidence: text mining, prediction, high-throughput screens or automatic expansion of pathway diagrams; not curated as such by hand
Identifier: Q00536
Protein name: Cyclin-dependent kinase 16

Text-mined or predicted regulation:
- MAPK8 (Mitogen-activated protein kinase 8) acts on CDK16 [NetworKIN; PMID 17570479]
- RPS6KA1 (Ribosomal protein S6 kinase alpha-1) acts on CDK16 [NetworKIN; PMID 17570479]
- RPS6KA3 (Ribosomal protein S6 kinase alpha-3) acts on CDK16 [NetworKIN; PMID 17570479]
- SGK1 (Serine/threonine-protein kinase Sgk1) acts on CDK16 [NetworKIN; PMID 17570479]
- Transcription factors without a cited paper, each regulates transcription of CDK16: E2F4 [ARACNe-GTEx, PAZAR, DoRothEA confidence D]; ETS1, FOS, TFAP2C [PAZAR, DoRothEA confidence D]; MYC [RegNetwork, TRED, DoRothEA confidence D]; SREBF1 [ReMap, DoRothEA confidence D]
- Phosphorylation at Ser12 by RPS6KA1 [KEA; PMID 17570479]
- Phosphorylation at Ser95 by CDK1 [KEA; PMID 17570479]; MAPK8 [KEA; PMID 17570479]
- Phosphorylation at Ser110 by RPS6KA1 [KEA; PMID 17570479]
- Phosphorylation at Ser153 by RPS6KA3 [KEA; PMID 17570479]; SGK1 [KEA; PMID 17570479]